# Protein biosynthesis > translation initiation > eIF2A-eIF5B initiator tRNA carrier complex > component eIF2A

Organism: Sequoiadendron giganteum
Source: MapMan bin assignment (PLAZA 5.0)

Genes assigned to this bin (1):
- SEGI_32957

Identifier: 17.4.3.1
Parent bin: Protein biosynthesis > translation initiation > eIF2A-eIF5B initiator tRNA carrier complex
